Hydrogen sulfide biosynthesis in Penicillium antarcticum

Class: Sulfur metabolism. Proteins placed by automatic annotation (unreviewed entries).

Sub-pathway: sulfite from sulfate
Step 1 of 3: sulfate adenylyltransferase (EC 2.7.7.4); adenylyl-sulfate kinase (EC 2.7.1.25). Genes: MET3 (PENANT_c031G05059, A0A1V6PV15)
  sulfate + ATP + H(+) = adenosine 5'-phosphosulfate + diphosphate [RHEA:18133]
  adenosine 5'-phosphosulfate + ATP = 3'-phosphoadenylyl sulfate + ADP + H(+) [RHEA:24152]
Step 2 of 3: adenylyl-sulfate kinase (EC 2.7.1.25). Genes: PENANT_c002G04477 (A0A1V6QL68)
  adenosine 5'-phosphosulfate + ATP = 3'-phosphoadenylyl sulfate + ADP + H(+) [RHEA:24152]
